Organism: Solanum tuberosum
Source: MapMan bin assignment (PLAZA 5.0)

Genes assigned to this bin (2):
- PGSC0003DMG400003507
- PGSC0003DMG400027646

MapMan bin: Vesicle trafficking > post-Golgi trafficking > vesicle tethering > HOPS/CORVET tethering complexes > HOPS-specific component VPS39
Identifier: 22.3.4.9.5
Parent bin: Vesicle trafficking > post-Golgi trafficking > vesicle tethering > HOPS/CORVET tethering complexes
